Organism: Saccharum spontaneum
Source: MapMan bin assignment (PLAZA 5.0)

Genes assigned to this bin (19):
Sspon.05G0018260-1A, Sspon.04G0019480-1A, Sspon.04G0010440-3C, Sspon.04G0011120-1A, Sspon.04G0004560-2B, Sspon.03G0014890-1T, Sspon.04G0011120-3C, Sspon.04G0019480-3D, Sspon.04G0004560-3C, Sspon.04G0019480-2C, Sspon.05G0018260-4D, Sspon.05G0018260-3C, Sspon.04G0010440-4D, Sspon.04G0011120-4D, Sspon.04G0010440-2B, Sspon.03G0014890-2B, Sspon.04G0010440-1A, Sspon.05G0018260-2B, Sspon.04G0004560-1A

MapMan bin: Carbohydrate metabolism > sucrose metabolism > degradation > invertase activities > alkaline sucrose-specific invertase (CIN)
Identifier: 3.1.4.1.3
Parent bin: Carbohydrate metabolism > sucrose metabolism > degradation > invertase activities
